Pathway: Protein processing in endoplasmic reticulum - Sphingobacterium mizutaii
KEGG pathway smiz04141
Organism: Sphingobacterium mizutaii (Prokaryotes > Bacteria > Bacteroidota > Sphingobacterium)
The steps and any description are KEGG's general ones. This genome's genes are matched to them by orthology.
Only part of this genome's gene assignments is listed here.
Class: Genetic Information Processing > Folding, sorting and degradation

## Genes
* htpG (4412673_02545): molecular chaperone HtpG [K04079]
